Organism: Gossypium hirsutum
Source: MapMan bin assignment (PLAZA 5.0)

Genes assigned to this bin (2):
- Gohir.D13G126800
- Gohir.A13G122700

MapMan bin: RNA processing > pre-mRNA splicing > spliceosome assembly and disassembly > RNA helicase activities > RNA helicase (Prp16)
Identifier: 16.2.7.1.6
Parent bin: RNA processing > pre-mRNA splicing > spliceosome assembly and disassembly > RNA helicase activities
